Thiamine metabolism in Pyrobaculum arsenaticum (strain DSM 13514 / JCM 11321)
Subsystem of Path2Models BMID000000141621, a genome-scale metabolic model of Pyrobaculum arsenaticum (strain DSM 13514 / JCM 11321). It holds 6 reactions and 7 genes.
The model assigns no subsystems; reactions are grouped by the KEGG pathway of their KEGG reaction, so a group may be only a fragment of its pathway. Arrows are two-way because the pipeline did not curate directions.

1. Thiamin hydrolase (MNXR59331_i), EC 3.5.99.2
   H2O + Thiamine <-> H(+) + 4-amino-5-hydroxymethyl-2-methylpyrimidine + 5-(2-hydroxyethyl)-4-methylthiazole  (intracellular)
   Genes: tenA

2. ATP:4-amino-5-hydroxymethyl-2-methylpyrimidine 5-phosphotransferase (MNXR2985_i), EC 2.7.1.49
   H(+) + ADP + 4-amino-2-methyl-5-phosphonatomethylpyrimidine(2-) <-> ATP + 4-amino-5-hydroxymethyl-2-methylpyrimidine  (intracellular)
   Genes: PARS_RS04240 or MetaCyc_GHGQ_849_MONOMER

3. R07461 (MNXR17315_i)
   [Enzyme]-S-sulfanylcysteine + C15813 <-> C15814  (intracellular)
   Genes: thiI

4. ATP:4-amino-2-methyl-5-phosphomethylpyrimidine phosphotransferase (MNXR55840_i), EC 2.7.4.7
   2-Methyl-4-amino-5-hydroxymethylpyrimidine diphosphate + ADP <-> ATP + 4-amino-2-methyl-5-phosphonatomethylpyrimidine(2-)  (intracellular)
   Genes: PARS_RS04240 or MetaCyc_GHGQ_930_MONOMER or MetaCyc_GHGQ_849_MONOMER

5. Thiamin diphosphate phosphohydrolase (MNXR55934_i), EC 3.6.1.15
   H2O + Thiamine diphosphate <-> H(+) + thiamine(1+) monophosphate(2-) + phosphate  (intracellular)
   Genes: PARS_RS08670 or PARS_RS00940

6. ATP:thiamin-phosphate phosphotransferase (MNXR55959_i), EC 2.7.4.16
   ATP + thiamine(1+) monophosphate(2-) <-> ADP + Thiamine diphosphate  (intracellular)
   Genes: PARS_RS00940 or PARS_RS08670